MapMan bin: RNA processing > organelle machinery > plastidial mRNA stabilisation > ribonucleoprotein (CP33a)
Species: Oryza sativa ssp. japonica
Database: MapMan bin assignment (PLAZA 5.0)
Identifier: 16.11.2.3
Parent bin: RNA processing > organelle machinery > plastidial mRNA stabilisation

Genes assigned to this bin (1):
- LOC4342438 (RNA-binding protein CP33, chloroplastic)
